Organism: Cardamine hirsuta
Source: MapMan bin assignment (PLAZA 5.0)

Genes assigned to this bin (1):
- CARHR129210

MapMan bin: Nucleotide metabolism > purines > ribonucleotide (RN) anabolism > bifunctional 5-aminoimidazole-4-carboxamide RN transformylase and IMP cyclohydrolase
Identifier: 6.1.1.9
Parent bin: Nucleotide metabolism > purines > ribonucleotide (RN) anabolism
